Heme O biosynthesis in Novacetimonas maltaceti

Class: Porphyrin-containing compound metabolism. Proteins placed by automatic annotation (unreviewed entries).

Sub-pathway: heme O from protoheme
Step 1 of 1: heme o synthase (EC 2.5.1.141). Genes: ctaB (KMAL_17930, A0A2S3W117)
  heme b + (2E,6E)-farnesyl diphosphate + H2O = Fe(II)-heme o + diphosphate [RHEA:28070]
